A KEGG organism pathway
Organism: Brevibacillus agri (Prokaryotes > Bacteria > Bacilli > Brevibacillus)
Projected from a reference pathway through KEGG orthologs, so not all of it need apply to this organism.

Reactions:
* L-Tyrosine => L-Tyrosyl-tRNA(Tyr). ATP + L-Tyrosine + tRNA(Tyr) <=> AMP + Diphosphate + L-Tyrosyl-tRNA(Tyr) (R02918, EC 6.1.1.1). Catalysed by tyrosyl-tRNA synthetase: BA6348_21645.
* L-Alanine => L-Alanyl-tRNA. ATP + L-Alanine + tRNA(Ala) <=> AMP + Diphosphate + L-Alanyl-tRNA (R03038, EC 6.1.1.7). Catalysed by alanyl-tRNA synthetase: BA6348_14685, BA6348_19465.
* L-Arginine => L-Arginyl-tRNA(Arg). ATP + L-Arginine + tRNA(Arg) <=> AMP + Diphosphate + L-Arginyl-tRNA(Arg) (R03646, EC 6.1.1.19). Catalysed by arginyl-tRNA synthetase: BA6348_18090.
* L-Asparagine => L-Asparaginyl-tRNA(Asn). ATP + L-Asparagine + tRNA(Asn) <=> AMP + Diphosphate + L-Asparaginyl-tRNA(Asn) (R03648, EC 6.1.1.22). Catalysed by asparaginyl-tRNA synthetase: BA6348_16515.
* L-Asparaginyl-tRNA(Asn) => L-Aspartyl-tRNA(Asn). L-Asparaginyl-tRNA(Asn) + L-Glutamate + Orthophosphate + ADP <=> L-Aspartyl-tRNA(Asn) + L-Glutamine + ATP + H2O (R04212, EC 6.3.5.6). Catalysed by aspartyl-tRNA(Asn)/glutamyl-tRNA(Gln) amidotransferase subunit A: gatA (BA6348_25320); aspartyl-tRNA(Asn)/glutamyl-tRNA(Gln) amidotransferase subunit B: BA6348_25315; aspartyl-tRNA(Asn)/glutamyl-tRNA(Gln) amidotransferase subunit C: BA6348_25325.
* L-Cysteine => L-Cysteinyl-tRNA(Cys). ATP + L-Cysteine + tRNA(Cys) <=> AMP + Diphosphate + L-Cysteinyl-tRNA(Cys) (R03650, EC 6.1.1.16). Catalysed by cysteinyl-tRNA synthetase: BA6348_01645.
* L-Glutamate => L-Glutamyl-tRNA(Gln). ATP + L-Glutamate + tRNA(Gln) <=> AMP + Diphosphate + L-Glutamyl-tRNA(Gln) (R03651, EC 6.1.1.24). Catalysed by nondiscriminating glutamyl-tRNA synthetase: BA6348_01655.
* L-Glutamine => Glutaminyl-tRNA. ATP + L-Glutamine + tRNA(Gln) <=> AMP + Diphosphate + Glutaminyl-tRNA (R03652, EC 6.1.1.18). Catalysed by glutaminyl-tRNA synthetase: BA6348_04545.
* Glutaminyl-tRNA => L-Glutamyl-tRNA(Gln). Glutaminyl-tRNA + L-Glutamate + Orthophosphate + ADP <=> L-Glutamyl-tRNA(Gln) + L-Glutamine + ATP + H2O (R03905, EC 6.3.5.7). Catalysed by aspartyl-tRNA(Asn)/glutamyl-tRNA(Gln) amidotransferase subunit A: gatA; aspartyl-tRNA(Asn)/glutamyl-tRNA(Gln) amidotransferase subunit B: BA6348_25315; aspartyl-tRNA(Asn)/glutamyl-tRNA(Gln) amidotransferase subunit C: BA6348_25325.
* Glycine => Glycyl-tRNA(Gly). ATP + Glycine + tRNA(Gly) <=> AMP + Diphosphate + Glycyl-tRNA(Gly) (R03654, EC 6.1.1.14). Catalysed by glycyl-tRNA synthetase alpha chain: glyQ (BA6348_18780); glycyl-tRNA synthetase beta chain: BA6348_18775.
* L-Histidine => L-Histidyl-tRNA(His). ATP + L-Histidine + tRNA(His) <=> AMP + Diphosphate + L-Histidyl-tRNA(His) (R03655, EC 6.1.1.21). Catalysed by histidyl-tRNA synthetase: BA6348_19545, BA6348_25900.
* L-Isoleucine => L-Isoleucyl-tRNA(Ile). ATP + L-Isoleucine + tRNA(Ile) <=> AMP + Diphosphate + L-Isoleucyl-tRNA(Ile) (R03656, EC 6.1.1.5). Catalysed by isoleucyl-tRNA synthetase: BA6348_12050.
* L-Leucine => L-Leucyl-tRNA. ATP + L-Leucine + tRNA(Leu) <=> AMP + Diphosphate + L-Leucyl-tRNA (R03657, EC 6.1.1.4). Catalysed by leucyl-tRNA synthetase: BA6348_19085.
* L-Lysine => L-Lysyl-tRNA. ATP + L-Lysine + tRNA(Lys) <=> AMP + Diphosphate + L-Lysyl-tRNA (R03658, EC 6.1.1.6). Catalysed by lysyl-tRNA synthetase, class II: lysS (BA6348_01745).
* L-Methionine => L-Methionyl-tRNA. ATP + L-Methionine + tRNA(Met) <=> AMP + Diphosphate + L-Methionyl-tRNA (R03659, EC 6.1.1.10). Catalysed by methionyl-tRNA synthetase: BA6348_02405.
* L-Methionyl-tRNA + 10-Formyltetrahydrofolate <=> Tetrahydrofolate + N-Formylmethionyl-tRNA (R03940, EC 2.1.2.9). Catalysed by methionyl-tRNA formyltransferase: BA6348_12460.
* L-Phenylalanine => L-Phenylalanyl-tRNA(Phe). ATP + L-Phenylalanine + tRNA(Phe) <=> AMP + Diphosphate + L-Phenylalanyl-tRNA(Phe) (R03660, EC 6.1.1.20). Catalysed by phenylalanyl-tRNA synthetase alpha chain: BA6348_20660; phenylalanyl-tRNA synthetase beta chain: BA6348_20655.
* L-Proline => L-Prolyl-tRNA(Pro). ATP + L-Proline + tRNA(Pro) <=> AMP + Diphosphate + L-Prolyl-tRNA(Pro) (R03661, EC 6.1.1.15). Catalysed by prolyl-tRNA synthetase: BA6348_13420, BA6348_23665.
* L-Serine => L-Seryl-tRNA(Ser). ATP + L-Serine + tRNA(Ser) <=> AMP + Diphosphate + L-Seryl-tRNA(Ser) (R03662, EC 6.1.1.11). Catalysed by seryl-tRNA synthetase: BA6348_02735.
* L-Threonine => L-Threonyl-tRNA(Thr). ATP + L-Threonine + tRNA(Thr) <=> AMP + Diphosphate + L-Threonyl-tRNA(Thr) (R03663, EC 6.1.1.3). Catalysed by threonyl-tRNA synthetase: BA6348_20895.
* L-Tryptophan => L-Tryptophanyl-tRNA(Trp). ATP + L-Tryptophan + tRNA(Trp) <=> AMP + Diphosphate + L-Tryptophanyl-tRNA(Trp) (R03664, EC 6.1.1.2). Catalysed by tryptophanyl-tRNA synthetase: trpS (BA6348_22395).
* L-Valine => L-Valyl-tRNA(Val). ATP + L-Valine + tRNA(Val) <=> AMP + Diphosphate + L-Valyl-tRNA(Val) (R03665, EC 6.1.1.9). Catalysed by valyl-tRNA synthetase: BA6348_19850.
* L-Aspartate => L-Aspartyl-tRNA(Asp). tRNA(Asp) + L-Aspartate + ATP <=> L-Aspartyl-tRNA(Asp) + Diphosphate + AMP (R05577, EC 6.1.1.12). Catalysed by aspartyl-tRNA synthetase: BA6348_19540.
* L-Glutamate => L-Glutamyl-tRNA(Glu). tRNA(Glu) + L-Glutamate + ATP <=> L-Glutamyl-tRNA(Glu) + Diphosphate + AMP (R05578, EC 6.1.1.24). Catalysed by nondiscriminating glutamyl-tRNA synthetase: BA6348_01655.
* L-Serine => L-Seryl-tRNA(Sec). ATP + L-Serine + tRNA(Sec) <=> AMP + Diphosphate + L-Seryl-tRNA(Sec) (R08218, EC 6.1.1.11). Catalysed by seryl-tRNA synthetase: BA6348_02735.

Other genes on the map:
* BA6348_01240: tRNA Gly [K14225]
* BA6348_01245: tRNA Pro [K14232]
* BA6348_01250: tRNA Arg [K14219]
* BA6348_01255: tRNA Lys [K14229]
* BA6348_01260: tRNA Gln [K14223]
* BA6348_01265: tRNA Tyr [K14236]
* BA6348_01270: tRNA Val [K14237]
* BA6348_01275: tRNA Glu [K14224]
* BA6348_01280: tRNA Thr [K14234]
* BA6348_01285: tRNA Asn [K14220]
* BA6348_01300: tRNA Ala [K14218]
* BA6348_01305: tRNA Ile [K14227]
* BA6348_01730: tRNA Ala [K14218]
* BA6348_01735: tRNA Ile [K14227]
* BA6348_02095: tRNA Pro [K14232]
* BA6348_02100: tRNA Arg [K14219]
* BA6348_02105: tRNA Gly [K14225]
* BA6348_02110: tRNA Leu [K14228]
* BA6348_02115: tRNA Lys [K14229]
* BA6348_02120: tRNA Asp [K14221]
* BA6348_02125: tRNA Met [K14230]
* BA6348_02130: tRNA Val [K14237]
* BA6348_02135: tRNA Glu [K14224]
* BA6348_02140: tRNA Ser [K14233]
* BA6348_02600: tRNA Ser [K14233]
* BA6348_02685: tRNA Arg [K14219]
* BA6348_02825: tRNA Leu [K14228]
* BA6348_02830: tRNA Arg [K14219]
* BA6348_02835: tRNA His [K14226]
* BA6348_02840: tRNA Trp [K14235]
* BA6348_02845: tRNA Met [K14230]
* BA6348_02850: tRNA Ser [K14233]
* BA6348_02855: tRNA Gly [K14225]
* BA6348_02860: tRNA Leu [K14228]
* BA6348_02865: tRNA Pro [K14232]
* BA6348_02870: tRNA Arg [K14219]
* BA6348_02875: tRNA Gly [K14225]
* BA6348_02880: tRNA Leu [K14228]
* BA6348_02885: tRNA Lys [K14229]
* BA6348_02890: tRNA Gln [K14223]
* BA6348_02895: tRNA Tyr [K14236]
* BA6348_02900: tRNA Thr [K14234]
* BA6348_02905: tRNA Phe [K14231]
* BA6348_02910: tRNA Asp [K14221]
* BA6348_02915: tRNA Val [K14237]
* BA6348_02920: tRNA Glu [K14224]
* BA6348_02925: tRNA Thr [K14234]
* BA6348_02930: tRNA Asn [K14220]
* BA6348_02935: tRNA Ala [K14218]
* BA6348_02940: tRNA Ile [K14227]
* BA6348_05735: tRNA Asp [K14221]
* BA6348_05740: tRNA Phe [K14231]
* BA6348_05745: tRNA Lys [K14229]
* BA6348_05750: tRNA Gly [K14225]
* BA6348_05835: tRNA Arg [K14219]
* BA6348_08625: tRNA Thr [K14234]
* BA6348_09105: tRNA Pro [K14232]
* BA6348_09110: tRNA Leu [K14228]
* BA6348_10385: tRNA Asn [K14220]
* BA6348_10390: tRNA Thr [K14234]
* BA6348_10395: tRNA Glu [K14224]
* BA6348_10400: tRNA Val [K14237]
* BA6348_10405: tRNA Met [K14230]
* BA6348_10410: tRNA Asp [K14221]
* BA6348_10415: tRNA Thr [K14234]
* BA6348_10420: tRNA Tyr [K14236]
* BA6348_10425: tRNA Lys [K14229]
* BA6348_10430: tRNA Leu [K14228]
* BA6348_10435: tRNA Gly [K14225]
* BA6348_10440: tRNA Arg [K14219]
* BA6348_10445: tRNA Pro [K14232]
* BA6348_10450: tRNA Leu [K14228]
* BA6348_10455: tRNA Gly [K14225]
* BA6348_10970: tRNA Met [K14230]
* BA6348_10975: tRNA Val [K14237]
* BA6348_11440: tRNA Ser [K14233]
* BA6348_11445: tRNA Glu [K14224]
* BA6348_11450: tRNA Val [K14237]
* BA6348_11455: tRNA Leu [K14228]
* BA6348_11495: tRNA Gly [K14225]
* BA6348_11500: tRNA Met [K14230]
* BA6348_11505: tRNA His [K14226]
* BA6348_14385: tRNA Tyr [K14236]
* BA6348_14390: tRNA Leu [K14228]
* BA6348_14435: tRNA Gly [K14225]
* BA6348_16165: tRNA Leu [K14228]
* BA6348_16170: tRNA Thr [K14234]
* BA6348_16175: tRNA Asp [K14221]
* BA6348_16805: tRNA Pro [K14232]
* BA6348_18605: tRNA Ser [K14233]
* BA6348_18660: tRNA Leu [K14228]
* BA6348_18670: tRNA Arg [K14219]
* BA6348_18675: tRNA Cys [K14222]
* BA6348_18680: tRNA His [K14226]
* BA6348_18685: tRNA Trp [K14235]
* BA6348_18690: tRNA Met [K14230]
* BA6348_18695: tRNA Ser [K14233]
* BA6348_18705: tRNA Ala [K14218]
* BA6348_21855: tRNA Ala [K14218]
* BA6348_23525: tRNA Leu [K14228]
* BA6348_23530: tRNA Cys [K14222]
* BA6348_23535: tRNA Gly [K14225]
* BA6348_23540: tRNA Gln [K14223]
* BA6348_23545: tRNA His [K14226]
* BA6348_23550: tRNA Trp [K14235]
* BA6348_23555: tRNA Phe [K14231]
* BA6348_23560: tRNA Asp [K14221]
* BA6348_23565: tRNA Met [K14230]
* BA6348_23570: tRNA Val [K14237]
* BA6348_23575: tRNA Glu [K14224]
* BA6348_23580: tRNA Ser [K14233]
* BA6348_23585: tRNA Asn [K14220]
* BA6348_25930: tRNA Arg [K14219]
* BA6348_25935: tRNA Gly [K14225]
* BA6348_25940: tRNA Leu [K14228]
* BA6348_25945: tRNA Lys [K14229]
* BA6348_25950: tRNA Gln [K14223]
* BA6348_25955: tRNA Thr [K14234]
* BA6348_25960: tRNA Phe [K14231]
* BA6348_25965: tRNA Asp [K14221]
* BA6348_25970: tRNA Met [K14230]
* BA6348_25975: tRNA Val [K14237]
* BA6348_25980: tRNA Glu [K14224]
* BA6348_25985: tRNA Leu [K14228]
* BA6348_25990: tRNA Met [K14230]
* BA6348_25995: tRNA Ser [K14233]
* BA6348_26000: tRNA Asn [K14220]
* BA6348_26015: tRNA Ala [K14218]
* BA6348_26020: tRNA Ile [K14227]
* BA6348_26040: tRNA Ala [K14218]
* BA6348_26045: tRNA Ile [K14227]

Compounds on the reference map, across all species:
L-Glutamate; Glycine; L-Alanine; L-Lysine; L-Aspartate; L-Arginine; L-Glutamine; L-Serine; L-Methionine; L-Tryptophan; L-Phenylalanine; L-Tyrosine; L-Cysteine; Tetrahydrofolate; L-Leucine; L-Histidine; L-Proline; L-Asparagine; L-Valine; L-Threonine; 10-Formyltetrahydrofolate; L-Isoleucine; L-Alanyl-tRNA; O-Phospho-L-serine; L-Lysyl-tRNA; L-Leucyl-tRNA; L-Arginyl-tRNA(Arg); Glutaminyl-tRNA; Glycyl-tRNA(Gly); L-Methionyl-tRNA; L-Seryl-tRNA(Ser); L-Valyl-tRNA(Val); L-Prolyl-tRNA(Pro); L-Tyrosyl-tRNA(Tyr); L-Aspartyl-tRNA(Asp); L-Glutamyl-tRNA(Glu); L-Histidyl-tRNA(His); L-Threonyl-tRNA(Thr); L-Cysteinyl-tRNA(Cys); L-Isoleucyl-tRNA(Ile); N-Formylmethionyl-tRNA; L-Asparaginyl-tRNA(Asn); L-Phenylalanyl-tRNA(Phe); L-Tryptophanyl-tRNA(Trp); L-Glutamyl-tRNA(Gln); L-Aspartyl-tRNA(Asn); L-Seryl-tRNA(Sec); L-Selenocysteinyl-tRNA(Sec); L-Pyrrolysine; O-Phosphoseryl-tRNA(Sec); O-Phosphoseryl-tRNA(Cys); L-Pyrrolysyl-tRNA(Pyl)

Name of this pathway: Aminoacyl-tRNA biosynthesis - Brevibacillus agri
KEGG pathway bagr00970
Class: Genetic Information Processing > Translation

Related pathways:
* Alanine, aspartate and glutamate metabolism; Glycine, serine and threonine metabolism; Cysteine and methionine metabolism; Valine, leucine and isoleucine biosynthesis; Lysine biosynthesis; Arginine and proline metabolism; Histidine metabolism; Tryptophan metabolism; Phenylalanine, tyrosine and tryptophan biosynthesis
